S-adenosyl-L-methionine biosynthesis in Oryza glumipatula

Class: Amino-acid biosynthesis. Proteins placed by automatic annotation (unreviewed entries).

Sub-pathway: S-adenosyl-L-methionine from L-methionine
Step 1 of 1: methionine adenosyltransferase (EC 2.5.1.6). Genes: OGLUM01G13740 (A0A0D9Y748), OGLUM01G15200 (A0A0D9Y7M6), OGLUM05G02480 (A0A0D9ZTW6)
  L-methionine + ATP + H2O = S-adenosyl-L-methionine + phosphate + diphosphate [RHEA:21080]
